MapMan bin: Cellular respiration > oxidative phosphorylation > NADH dehydrogenase complex > non-core modules > beta subcomplex
Species: Sequoiadendron giganteum
Database: MapMan bin assignment (PLAZA 5.0)
Identifier: 2.4.1.4.2
Parent bin: Cellular respiration > oxidative phosphorylation > NADH dehydrogenase complex > non-core modules
Child terms with annotated genes: Cellular respiration > oxidative phosphorylation > NADH dehydrogenase complex > non-core modules > beta subcomplex > component NDUFB1 (2); Cellular respiration > oxidative phosphorylation > NADH dehydrogenase complex > non-core modules > beta subcomplex > component NDUFB4 (1); Cellular respiration > oxidative phosphorylation > NADH dehydrogenase complex > non-core modules > beta subcomplex > component NDUFB8 (1); Cellular respiration > oxidative phosphorylation > NADH dehydrogenase complex > non-core modules > beta subcomplex > component NDUFB9 (1); Cellular respiration > oxidative phosphorylation > NADH dehydrogenase complex > non-core modules > beta subcomplex > component NDUFB10 (1); Cellular respiration > oxidative phosphorylation > NADH dehydrogenase complex > non-core modules > beta subcomplex > component NDUFB11 (1)

Cellular respiration > oxidative phosphorylation > NADH dehydrogenase complex > non-core modules > beta subcomplex > component NDUFB1 (2):
SEGI_25373, SEGI_29999

Cellular respiration > oxidative phosphorylation > NADH dehydrogenase complex > non-core modules > beta subcomplex > component NDUFB4 (1):
SEGI_08291

Cellular respiration > oxidative phosphorylation > NADH dehydrogenase complex > non-core modules > beta subcomplex > component NDUFB8 (1):
SEGI_05699

Cellular respiration > oxidative phosphorylation > NADH dehydrogenase complex > non-core modules > beta subcomplex > component NDUFB9 (1):
SEGI_21378

Cellular respiration > oxidative phosphorylation > NADH dehydrogenase complex > non-core modules > beta subcomplex > component NDUFB10 (1):
SEGI_01620

Cellular respiration > oxidative phosphorylation > NADH dehydrogenase complex > non-core modules > beta subcomplex > component NDUFB11 (1):
SEGI_06557
